MapMan bin: Carbohydrate metabolism > starch metabolism > biosynthesis > starch synthase activities > starch synthase (SSIV)
Species: Cucumis sativus
Database: MapMan bin assignment (MapMan store resource 536)
Identifier: 3.2.2.4.4
Parent bin: Carbohydrate metabolism > starch metabolism > biosynthesis > starch synthase activities

Genes assigned to this bin (1):
- csav3_6g051510
